# Protein biosynthesis > ribosome biogenesis > large ribosomal subunit (LSU) > LSU processome > 60S ribosomal subunit cytoplasmic maturation

Organism: Citrus clementina
Source: MapMan bin assignment (PLAZA 5.0)

Protein biosynthesis > ribosome biogenesis > large ribosomal subunit (LSU) > LSU processome > 60S ribosomal subunit cytoplasmic maturation > ribosome assembly GTPase (LSG1) (1):
- LOC18035257 (GTPase LSG1-1)

Protein biosynthesis > ribosome biogenesis > large ribosomal subunit (LSU) > LSU processome > 60S ribosomal subunit cytoplasmic maturation > maturation factor (REIL) (1):
LOC18053870

Protein biosynthesis > ribosome biogenesis > large ribosomal subunit (LSU) > LSU processome > 60S ribosomal subunit cytoplasmic maturation > maturation factor (NSA2) (1):
LOC18039499

Protein biosynthesis > ribosome biogenesis > large ribosomal subunit (LSU) > LSU processome > 60S ribosomal subunit cytoplasmic maturation > elongation-factor-like regulatory GTPase (Efl1) (1):
LOC18043564

Protein biosynthesis > ribosome biogenesis > large ribosomal subunit (LSU) > LSU processome > 60S ribosomal subunit cytoplasmic maturation > maturation factor (Sdo1) (1):
- LOC18041723 (ribosome maturation protein SBDS)

Protein biosynthesis > ribosome biogenesis > large ribosomal subunit (LSU) > LSU processome > 60S ribosomal subunit cytoplasmic maturation > maturation factor (OLI2) (1):
- Ciclev10007740m.g

Protein biosynthesis > ribosome biogenesis > large ribosomal subunit (LSU) > LSU processome > 60S ribosomal subunit cytoplasmic maturation > maturation factor (GDP1) (1):
LOC18046433

Protein biosynthesis > ribosome biogenesis > large ribosomal subunit (LSU) > LSU processome > 60S ribosomal subunit cytoplasmic maturation > ribosome assembly factor (eIF6) (2):
LOC18037008, LOC18046802

Identifier: 17.1.2.2.3
Parent bin: Protein biosynthesis > ribosome biogenesis > large ribosomal subunit (LSU) > LSU processome
Child terms with annotated genes: Protein biosynthesis > ribosome biogenesis > large ribosomal subunit (LSU) > LSU processome > 60S ribosomal subunit cytoplasmic maturation > ribosome assembly GTPase (LSG1) (1); Protein biosynthesis > ribosome biogenesis > large ribosomal subunit (LSU) > LSU processome > 60S ribosomal subunit cytoplasmic maturation > maturation factor (REIL) (1); Protein biosynthesis > ribosome biogenesis > large ribosomal subunit (LSU) > LSU processome > 60S ribosomal subunit cytoplasmic maturation > maturation factor (NSA2) (1); Protein biosynthesis > ribosome biogenesis > large ribosomal subunit (LSU) > LSU processome > 60S ribosomal subunit cytoplasmic maturation > elongation-factor-like regulatory GTPase (Efl1) (1); Protein biosynthesis > ribosome biogenesis > large ribosomal subunit (LSU) > LSU processome > 60S ribosomal subunit cytoplasmic maturation > maturation factor (Sdo1) (1); Protein biosynthesis > ribosome biogenesis > large ribosomal subunit (LSU) > LSU processome > 60S ribosomal subunit cytoplasmic maturation > maturation factor (OLI2) (1); Protein biosynthesis > ribosome biogenesis > large ribosomal subunit (LSU) > LSU processome > 60S ribosomal subunit cytoplasmic maturation > maturation factor (GDP1) (1); Protein biosynthesis > ribosome biogenesis > large ribosomal subunit (LSU) > LSU processome > 60S ribosomal subunit cytoplasmic maturation > ribosome assembly factor (eIF6) (2)
